Polypeptide chain elongation in Kribbella amoyensis

Class: Protein biosynthesis. Proteins placed by automatic annotation (unreviewed entries).

Other members. Genes: efp (FB561_6028, A0A561C1M4)
